L-serine biosynthesis in Hungatella hathewayi WAL-18680

Class: Amino-acid biosynthesis. Proteins placed by automatic annotation (unreviewed entries).

Sub-pathway: L-serine from 3-phospho-D-glycerate
Step 1 of 3: phosphoglycerate dehydrogenase (EC 1.1.1.95); 2-oxoglutarate reductase (EC 1.1.1.399). Genes: HMPREF9473_00853 (G5IBD1)
  (2R)-3-phosphoglycerate + NAD(+) = 3-phosphooxypyruvate + NADH + H(+) [RHEA:12641]
  (R)-2-hydroxyglutarate + NAD(+) = 2-oxoglutarate + NADH + H(+) [RHEA:49612]
Step 2 of 3: phosphoserine transaminase (EC 2.6.1.52). Genes: serC (HMPREF9473_00852, G5IBD0)
  O-phospho-L-serine + 2-oxoglutarate = 3-phosphooxypyruvate + L-glutamate [RHEA:14329]
  4-(phosphooxy)-L-threonine + 2-oxoglutarate = (R)-3-hydroxy-2-oxo-4-phosphooxybutanoate + L-glutamate [RHEA:16573]
